MapMan bin: Lipid metabolism > lipid droplet-associated activities > associated factor (LDAP)
Species: Daucus carota
Database: MapMan bin assignment (PLAZA 5.0)
Identifier: 5.9.5
Parent bin: Lipid metabolism > lipid droplet-associated activities

Genes assigned to this bin (6):
DCAR_005805, DCAR_018333, DCAR_022147, DCAR_005804, DCAR_002819, DCAR_003355
